# RNA processing > organelle machinery > pre-mRNA splicing > mitochondrial RNA splicing > group-II intron splicing > type-I splicing factor (nMAT1/2)

Organism: Spirodela polyrhiza
Source: MapMan bin assignment (PLAZA 5.0)

Genes assigned to this bin (2):
- Spipo17G0002600
- Spipo9G0009300

Identifier: 16.11.4.2.1.2
Parent bin: RNA processing > organelle machinery > pre-mRNA splicing > mitochondrial RNA splicing > group-II intron splicing
